Pathway: D-Amino acid metabolism - Lysobacter soyae
KEGG pathway lsy00470
Organism: Lysobacter soyae (Prokaryotes > Bacteria > other Gammaproteobacteria > Lysobacter)
Derived from the reference map by orthology, which does not show that the pathway is active here.
Only part of this genome's gene assignments is listed here.
Class: Metabolism > Metabolism of other amino acids

Reactions
- L-Alanine <=> D-Alanine (R00401, EC 5.1.1.1). Catalysed by alanine racemase: alr (H8L67_05170).
- D-Alanine => D-Alanyl-D-alanine. ATP + 2 D-Alanine <=> ADP + Orthophosphate + D-Alanyl-D-alanine (R01150, EC 6.3.2.4). Catalysed by D-alanine-D-alanine ligase: H8L67_08820.
- LL-2,6-Diaminoheptanedioate <=> meso-2,6-Diaminoheptanedioate (R02735, EC 5.1.1.7). Catalysed by diaminopimelate epimerase: dapF (H8L67_02125).
